Peptidoglycan biosynthesis in Pseudomonas spelaei

Class: Cell wall biogenesis. Proteins placed by automatic annotation (unreviewed entries).

Member: D-alanine--D-alanine ligase (EC 6.3.2.4). Genes: ddl (GNF76_12405, A0A6I3W4S4), ddlA (GNF76_04035, A0A6I3W833)
  2 D-alanine + ATP = D-alanyl-D-alanine + ADP + phosphate + H(+) [RHEA:11224]
Member: UDP-N-acetylmuramate dehydrogenase (EC 1.3.1.98). Genes: murB (GNF76_10945, A0A6I3W3S8)
  UDP-N-acetyl-alpha-D-muramate + NADP(+) = UDP-N-acetyl-3-O-(1-carboxyvinyl)-alpha-D-glucosamine + NADPH + H(+) [RHEA:12248]
Member: glutamate racemase (EC 5.1.1.3). Genes: murI (GNF76_03825, A0A6I3W7Z9)
  L-glutamate = D-glutamate [RHEA:12813]
Member: UDP-N-acetylmuramoyl-L-alanine--D-glutamate ligase (EC 6.3.2.9). Genes: murD (GNF76_12425, A0A6I3WAQ5)
  UDP-N-acetyl-alpha-D-muramoyl-L-alanine + D-glutamate + ATP = UDP-N-acetyl-alpha-D-muramoyl-L-alanyl-D-glutamate + ADP + phosphate + H(+) [RHEA:16429]
Member: UDP-N-acetylglucosamine 1-carboxyvinyltransferase (EC 2.5.1.7). Genes: murA (GNF76_12635, A0A6I3WDE0)
  phosphoenolpyruvate + UDP-N-acetyl-alpha-D-glucosamine = UDP-N-acetyl-3-O-(1-carboxyvinyl)-alpha-D-glucosamine + phosphate [RHEA:18681]
Member: UDP-N-acetylmuramate--L-alanine ligase (EC 6.3.2.8). Genes: murC (GNF76_12410, A0A6I3W6E0)
  UDP-N-acetyl-alpha-D-muramate + L-alanine + ATP = UDP-N-acetyl-alpha-D-muramoyl-L-alanine + ADP + phosphate + H(+) [RHEA:23372]
Member: UDP-N-acetylmuramoyl-L-alanyl-D-glutamate--2,6-diaminopimelate ligase (EC 6.3.2.13). Genes: murE (GNF76_12440, A0A6I3WB67)
  UDP-N-acetyl-alpha-D-muramoyl-L-alanyl-D-glutamate + meso-2,6-diaminopimelate + ATP = UDP-N-acetyl-alpha-D-muramoyl-L-alanyl-gamma-D-glutamyl-meso-2,6-diaminopimelate + ADP + phosphate + H(+) [RHEA:23676]
Member: peptidoglycan glycosyltransferase (EC 2.4.99.28). Genes: GNF76_00395 (A0A6I3VWN7), pbpC (GNF76_06395, A0A6I3W1C6), GNF76_09370 (A0A6I3W2X9), ftsW (GNF76_12420, A0A6I3W3K2), pbpC (GNF76_20075, A0A6I3W8W7), mrcB (GNF76_16845, A0A6I3WCY6), mtgA (GNF76_13850, A0A6I3WE44), rodA (GNF76_21715, A0A6I3WGJ1)
  [GlcNAc-(1->4)-Mur2Ac(oyl-L-Ala-gamma-D-Glu-L-Lys-D-Ala-D-Ala)](n)-di-trans,octa-cis-undecaprenyl diphosphate + beta-D-GlcNAc-(1->4)-Mur2Ac(oyl-L-Ala-gamma-D-Glu-L-Lys-D-Ala-D-Ala)-di-trans,octa-cis-undecaprenyl diphosphate = [GlcNAc-(1->4)-Mur2Ac(oyl-L-Ala-gamma-D-Glu-L-Lys-D-Ala-D-Ala)](n+1)-di-trans,octa-cis-undecaprenyl diphosphate + di-trans,octa-cis-undecaprenyl diphosphate + H(+) [RHEA:23708]
Member: UDP-N-acetylmuramoyl-tripeptide--D-alanyl-D-alanine ligase (EC 6.3.2.10). Genes: murF (GNF76_12435, A0A6I3WCU5)
  D-alanyl-D-alanine + UDP-N-acetyl-alpha-D-muramoyl-L-alanyl-gamma-D-glutamyl-meso-2,6-diaminopimelate + ATP = UDP-N-acetyl-alpha-D-muramoyl-L-alanyl-gamma-D-glutamyl-meso-2,6-diaminopimeloyl-D-alanyl-D-alanine + ADP + phosphate + H(+) [RHEA:28374]
Member: phospho-N-acetylmuramoyl-pentapeptide-transferase (EC 2.7.8.13). Genes: mraY (GNF76_12430, A0A6I3WD93)
  UDP-N-acetyl-alpha-D-muramoyl-L-alanyl-gamma-D-glutamyl-meso-2,6-diaminopimeloyl-D-alanyl-D-alanine + di-trans,octa-cis-undecaprenyl phosphate = di-trans,octa-cis-undecaprenyl diphospho-N-acetyl-alpha-D-muramoyl-L-alanyl-D-glutamyl-meso-2,6-diaminopimeloyl-D-alanyl-D-alanine + UMP [RHEA:28386]
Member: undecaprenyldiphospho-muramoylpentapeptide beta-N-acetylglucosaminyltransferase (EC 2.4.1.227). Genes: murG (GNF76_12415, A0A6I3WD82)
  di-trans,octa-cis-undecaprenyl diphospho-N-acetyl-alpha-D-muramoyl-L-alanyl-D-glutamyl-meso-2,6-diaminopimeloyl-D-alanyl-D-alanine + UDP-N-acetyl-alpha-D-glucosamine = di-trans,octa-cis-undecaprenyl diphospho-[N-acetyl-alpha-D-glucosaminyl-(1->4)]-N-acetyl-alpha-D-muramoyl-L-alanyl-D-glutamyl-meso-2,6-diaminopimeloyl-D-alanyl-D-alanine + UDP + H(+) [RHEA:31227]
Other members. Genes: ftsI (GNF76_12445, A0A6I3W4J7), murJ (GNF76_19485, A0A6I3W8L3), GNF76_02950 (A0A6I3W968), GNF76_21730 (A0A6I3W9T8), mrdA (GNF76_25005, A0A6I3WBI9), GNF76_17265 (A0A6I3WFU6), GNF76_14980 (A0A6I3WGK0), mrdA (GNF76_21710, A0A6I3WI81)
